Solute transport > carrier-mediated transport > APC superfamily > APC family > cationic amino acid transporter (CAT)
Trochodendron aralioides, MapMan bin assignment (PLAZA 5.0)

Identifier: 24.2.3.5.2
Parent bin: Solute transport > carrier-mediated transport > APC superfamily > APC family

Genes assigned to this bin (9):
TAR374G0256, TAR623G1660, TAR627G0337, TAR627G0689, TAR629G0639, TAR629G1208, TAR633G0353, TAR633G2816, TAR636G1926
